A KEGG organism pathway
Organism: Hevea brasiliensis (rubber tree) (Eukaryotes > Plants > Eudicots > Spurge family)
Genes are placed on KEGG's reference pathway by orthology. The organism may not use every step.

[Reaction sequence 1]
(1) L-Glutamate => 4-Aminobutanoate. L-Glutamate <=> 4-Aminobutanoate + CO2 (R00261, EC 4.1.1.15). Catalysed by glutamate decarboxylase: 110646002, 110647677, 110668875, 110643073, 110637184, 110637618, 110637640.
(2) 4-Aminobutanoate <=> Succinate semialdehyde. 4-Aminobutanoate + Pyruvate <=> Succinate semialdehyde + L-Alanine (R10178, EC 2.6.1.96). Catalysed by 4-aminobutyrate---pyruvate transaminase: 110659742, 110655144.
(3) Succinate semialdehyde => Succinate. Succinate semialdehyde + NAD+ + H2O <=> Succinate + NADH + H+ (R00713, EC 1.2.1.24). Catalysed by succinate-semialdehyde dehydrogenase, mitochondrial: 110660672.

[Further reactions]
  L-Glutamate <=> Ammonia + 2-Oxoglutarate. L-Glutamate + NAD+ + H2O <=> 2-Oxoglutarate + Ammonia + NADH + H+ (R00243, EC 1.4.1.3). Catalysed by glutamate dehydrogenase (NAD(P)+): 110652300, 110655815, 110635224.
  L-Glutamine + 2-Oxoglutarate => L-Glutamate. 2 L-Glutamate + NAD+ <=> L-Glutamine + 2-Oxoglutarate + NADH + H+ (R00093, EC 1.4.1.14). Catalysed by glutamate synthase (NADH): 110666168, 110665757.
  L-Glutamate <=> Ammonia + 2-Oxoglutarate. L-Glutamate + NADP+ + H2O <=> 2-Oxoglutarate + Ammonia + NADPH + H+ (R00248, EC 1.4.1.3, 1.4.1.4). Catalysed by glutamate dehydrogenase (NAD(P)+): 110652300, 110655815, 110635224; glutamate dehydrogenase (NADP+): 110647012, 110639078.
  L-Glutamate => L-Glutamine. ATP + L-Glutamate + Ammonia <=> ADP + Orthophosphate + L-Glutamine (R00253, EC 6.3.1.2). Catalysed by glutamine synthetase: 110640854, 110647574, 110663870, 110672051, 110645923, 110645924, 110645987.
  L-Glutamine => Ammonia + L-Glutamate. L-Glutamine + H2O <=> L-Glutamate + Ammonia (R00256, EC 6.3.5.5). Catalysed by carbamoyl-phosphate synthase large subunit: 110667348; carbamoyl-phosphate synthase small subunit: 110668841, 110673561.
  L-Glutamine => Carbamoyl phosphate. 2 ATP + L-Glutamine + HCO3- + H2O <=> 2 ADP + Orthophosphate + L-Glutamate + Carbamoyl phosphate (R00575, EC 6.3.5.5). Catalysed by carbamoyl-phosphate synthase large subunit: 110667348; carbamoyl-phosphate synthase small subunit: 110668841, 110673561.
  2-Oxoglutaramate => 2-Oxoglutarate. 2-Oxoglutaramate + H2O <=> 2-Oxoglutarate + Ammonia (R00269, EC 3.5.1.3). Catalysed by omega-amidase: 110649499.
  L-Glutamine => D-Glucosamine 6-phosphate. L-Glutamine + D-Fructose 6-phosphate <=> L-Glutamate + D-Glucosamine 6-phosphate (R00768, EC 2.6.1.16). Catalysed by glutamine---fructose-6-phosphate transaminase (isomerizing): 110659918.
  L-Glutamine => 5-Phosphoribosylamine. 5-Phosphoribosylamine + Diphosphate + L-Glutamate <=> L-Glutamine + 5-Phospho-alpha-D-ribose 1-diphosphate + H2O (R01072, EC 2.4.2.14). Catalysed by amidophosphoribosyltransferase: 110656405, 110635461.
  (S)-1-Pyrroline-5-carboxylate <=> L-Glutamate. (S)-1-Pyrroline-5-carboxylate + NAD+ + 2 H2O <=> L-Glutamate + NADH + H+ (R00707, EC 1.2.1.88). Catalysed by 1-pyrroline-5-carboxylate dehydrogenase: 110662495.
  (S)-1-Pyrroline-5-carboxylate <=> L-Glutamate. (S)-1-Pyrroline-5-carboxylate + NADP+ + 2 H2O <=> L-Glutamate + NADPH + H+ (R00708, EC 1.2.1.88). Catalysed by 1-pyrroline-5-carboxylate dehydrogenase: 110662495.
  L-Alanine <=> Pyruvate. L-Alanine + 2-Oxoglutarate <=> Pyruvate + L-Glutamate (R00258, EC 2.6.1.2). Catalysed by alanine transaminase: 110634614; glutamate--glyoxylate aminotransferase: 110645911, 110640694.
  L-Alanine => Pyruvate. L-Alanine + Glyoxylate <=> Pyruvate + Glycine (R00369, EC 2.6.1.44). Catalysed by alanine-glyoxylate transaminase / (R)-3-amino-2-methylpropionate-pyruvate transaminase: 110647166, 110634155, 110640903; alanine-glyoxylate transaminase / serine-glyoxylate transaminase / serine-pyruvate transaminase: 110634391, 110634392, 110638614; glutamate--glyoxylate aminotransferase: 110645911, 110640694.
  2-Oxosuccinamate => Oxaloacetate. 2-Oxosuccinamate + H2O <=> Oxaloacetate + Ammonia (R00348, EC 3.5.1.3). Catalysed by omega-amidase: 110649499.
  L-Aspartate <=> Oxaloacetate. L-Aspartate + 2-Oxoglutarate <=> Oxaloacetate + L-Glutamate (R00355, EC 2.6.1.1). Catalysed by aspartate aminotransferase, chloroplastic: 110662951; aspartate aminotransferase, cytoplasmic: 110644138, 110654282, 110636156; aspartate aminotransferase, mitochondrial: 110671398, 110657038.
  L-Aspartate => Oxaloacetate. L-Aspartate + H2O + Oxygen <=> Oxaloacetate + Ammonia + Hydrogen peroxide (R00357, EC 1.4.3.16). Catalysed by L-aspartate oxidase: 110654812.
  L-Asparagine => L-Aspartate. L-Asparagine + H2O <=> L-Aspartate + Ammonia (R00485, EC 3.5.1.1). Catalysed by L-asparaginase / beta-aspartyl-peptidase: 110663677, 110660756, 110643358.
  L-Aspartate <=> L-Asparagine. ATP + L-Aspartate + L-Glutamine + H2O <=> AMP + Diphosphate + L-Asparagine + L-Glutamate (R00578, EC 6.3.5.4). Catalysed by asparagine synthase (glutamine-hydrolysing): 110661858, 110643567.
  L-Aspartate => N6-(1,2-Dicarboxyethyl)-AMP. GTP + IMP + L-Aspartate <=> GDP + Orthophosphate + N6-(1,2-Dicarboxyethyl)-AMP (R01135, EC 6.3.4.4). Catalysed by adenylosuccinate synthase: 110665171.
  N6-(1,2-Dicarboxyethyl)-AMP => Fumarate. N6-(1,2-Dicarboxyethyl)-AMP <=> Fumarate + AMP (R01083, EC 4.3.2.2). Catalysed by adenylosuccinate lyase: 110664317, 110640951, 110640967.
  L-Aspartate => N-Carbamoyl-L-aspartate. Carbamoyl phosphate + L-Aspartate <=> Orthophosphate + N-Carbamoyl-L-aspartate (R01397, EC 2.1.3.2). Catalysed by aspartate carbamoyltransferase catalytic subunit: 110673401, 110637194.
  L-Aspartate => N-(L-Arginino)succinate. ATP + L-Citrulline + L-Aspartate <=> AMP + Diphosphate + N-(L-Arginino)succinate (R01954, EC 6.3.4.5). Catalysed by argininosuccinate synthase: 110655542, 110637215, 110637225.
  N-(L-Arginino)succinate => Fumarate. N-(L-Arginino)succinate <=> Fumarate + L-Arginine (R01086, EC 4.3.2.1). Catalysed by argininosuccinate lyase: 110649737, 110637360.

Name of this pathway: Alanine, aspartate and glutamate metabolism - Hevea brasiliensis (rubber tree)
KEGG pathway hbr00250
Class: Metabolism > Amino acid metabolism

[Modules complete in this genome]
  GABA (gamma-Aminobutyrate) shunt (M00027)
